Organism: Vigna angularis
Source: PlantRegMap
Method: promoter scan with the factor's binding motif, no further support

Genes with the motif in their promoter (101):
Vang05g02610 Vang04g09850 Vang0062ss00280 Vang02g10960 Vang02g08120 Vang01g17260 Vang09g06150 Vang0002ss01450 Vang03g15110 Vang0126s00110 Vang0076s00550 Vang0200s00190 Vang06g16200 Vang0250s00180 Vang0387s00160 Vang03g13950 Vang03g02670 Vang0250s00130 Vang02g15610 Vang06g09900 Vang0907s00030 Vang03g16740 Vang1290s00010 Vang11g03030 Vang0057ss00500
Vang0159s00620 Vang11g00230 Vang01g05660 Vang07g06230 Vang0203s00040 Vang01g08920 Vang07g04600 Vang01g13740 Vang04g09210 Vang01g10150 Vang10g00190 Vang0581s00090 Vang0002ss01270 Vang02g12690 Vang08g04600 Vang01g05280 Vang02g04350 Vang0004ss00490 Vang05g10170 Vang0032ss00670 Vang0256s00140 Vang0156s00560 Vang0478s00020 Vang0010ss02420 Vang05g08940
Vang0090s00010 Vang0148s00270 Vang04g16480 Vang0057ss02100 Vang06g19380 Vang0029ss00220 Vang03g14190 Vang05g02060 Vang06g09980 Vang06g10080 Vang06g16490 Vang06g01150 Vang0333s00130 Vang0149s00090 Vang0191s00100 Vang09g04230 Vang04g06100 Vang0022ss01260 Vang03g16120 Vang0022ss00640 Vang0004ss00450 Vang0069ss01900 Vang11g18720 Vang0029ss00310 Vang03g13610
Vang0387s00140 Vang11g11980 Vang11g04330 Vang0041s00170 Vang0109s00380 Vang03g06870 Vang01g12240 Vang10g06710 Vang09g00870 Vang0236s00150 Vang06g19530 Vang0309s00230 Vang11g08020 Vang0387s00230 Vang04g01360 Vang0145s00100 Vang0173s00260 Vang0145s00690 Vang02g08990 Vang0374s00150 Vang06g02360 Vang03g03920 Vang06g26080 Vang11g16280 Vang01g03950
Vang06g15690

Regulon: Vang0057ss02130 targets
